Organism: Arabidopsis thaliana
Source: MapMan bin assignment (Mercator4 X4, Ensembl Plants 39)

Genes assigned to this bin (1):
- atpI (ATP synthase CF0 A subunit)

MapMan bin: Photosynthesis > photophosphorylation > ATP synthase complex > membrane CF0 subcomplex > subunit a
Identifier: 1.1.9.1.1
Parent bin: Photosynthesis > photophosphorylation > ATP synthase complex > membrane CF0 subcomplex
